Caspase activation via extrinsic apoptotic signalling pathway

Organism: Gallus gallus
Source: Reactome R-GGA-5357769; GO: extrinsic apoptotic signaling pathway (GO:0097191)

Inferred computationally, by protein orthology, from the curated human pathway; names of forms and residue numbers follow that pathway's proteins.

Part of: Apoptosis
Sub-pathways:
- Ligand-dependent caspase activation

Evidence (PubMed): 20173780, 11048727, 2787530, 7684370, 14744432

Genes (sub-pathways included) (14): CASP18, CASP8, CD14, FADD, FAS, FASLG, LOC378902, LY96, RCJMB04_7c2, TICAM1, TLR4, TNFSF10, TRADD, TRAF2